MapMan bin: Secondary metabolism > terpenoids > carotenoid biosynthesis
Species: Zea mays
Database: MapMan bin assignment (PLAZA 5.0)
Identifier: 9.1.6
Parent bin: Secondary metabolism > terpenoids
Child terms with annotated genes: Secondary metabolism > terpenoids > carotenoid biosynthesis > carotenes (11); Secondary metabolism > terpenoids > carotenoid biosynthesis > xanthophylls (12); Secondary metabolism > terpenoids > carotenoid biosynthesis > apocarotenoids (4)

Secondary metabolism > terpenoids > carotenoid biosynthesis > carotenes (11):
LOC100281663, LOC100281747, Zm00001eb326120, LOC100136882, LOC100280448, LOC109940986, LOC542604, LOC542329, LOC542686, LOC100383002, LOC100194203

Secondary metabolism > terpenoids > carotenoid biosynthesis > xanthophylls (12):
- LOC103630301 (beta-carotene hydroxylase 2, chloroplastic-like)
- LOC100217307 (uncharacterized LOC100217307)
- LOC100281366 (violaxanthin de-epoxidase)
- LOC732775 (beta-carotene hydroxylase)
- LOC100274357 (Protein ABA DEFICIENT 4 chloroplastic)
- LOC732825 (beta-carotene hydroxylase)
- LOC100273156 (uncharacterized LOC100273156)
- LOC100272582 (cytochrome P450 97B2, chloroplastic)
- LOC100285076 (zeaxanthin epoxidase)
- LOC103634782 (protein MAO HUZI 4, chloroplastic)
- LOC103641704 (zeaxanthin epoxidase, chloroplastic)
- LOC103627895 (protein LUTEIN DEFICIENT 5, chloroplastic)

Secondary metabolism > terpenoids > carotenoid biosynthesis > apocarotenoids (4):
- LOC100286117 (carotenoid 9,10(9',10')-cleavage dioxygenase)
- LOC103627610 (9-cis-epoxycarotenoid dioxygenase NCED1, chloroplastic)
- LOC103638029 (carotenoid 9,10(9',10')-cleavage dioxygenase 1)
- LOC100501454 (nine-cis-epoxycarotenoid dioxygenase6)
